FAD biosynthesis in Caldimonas brevitalea

Class: Cofactor biosynthesis. Proteins placed by automatic annotation (unreviewed entries).

Sub-pathway: FAD from FMN
Step 1 of 1: FAD synthase (EC 2.7.7.2); riboflavin kinase (EC 2.7.1.26). Genes: ribF (AAW51_3808, A0A0G3BM37)
  FMN + ATP + H(+) = FAD + diphosphate [RHEA:17237]
  riboflavin + ATP = FMN + ADP + H(+) [RHEA:14357]
